Organism: Monilinia fructigena. Proteins placed by automatic annotation (unreviewed entries).

Sub-pathway: phosphatidylethanolamine from CDP-diacylglycerol
Step 2 of 2: phosphatidylserine decarboxylase (EC 4.1.1.65). Genes: PSD2 (DID88_006785, A0A395IGX4)
  a 1,2-diacyl-sn-glycero-3-phospho-L-serine + H(+) = a 1,2-diacyl-sn-glycero-3-phosphoethanolamine + CO2 [RHEA:20828]

Not placed at a step:
Other members. Genes: DID88_006873 (A0A395IHK7)

Pathway: phosphatidylethanolamine biosynthesis (phospholipid metabolism) in Monilinia fructigena.
